L-phenylalanine biosynthesis in Samsonia erythrinae

Class: Amino-acid biosynthesis. Proteins placed by automatic annotation (unreviewed entries).

Sub-pathway: phenylpyruvate from prephenate
Step 1 of 1: prephenate dehydratase (EC 4.2.1.51); chorismate mutase (EC 5.4.99.5). Genes: EDC54_1187 (A0A4R3VEV5)
  prephenate + H(+) = 3-phenylpyruvate + CO2 + H2O [RHEA:21648]
  chorismate = prephenate [RHEA:13897]
